Organism: Metallosphaera sedula DSM 5348, genome GCA_000016605.1 (Crenarchaeota); 18 of 33 orthologous groups of one pathway present.

- RplA, Ribosomal protein L1 (COG0081): Msed_1635 (ABP95790.1, 218 aa)
- RplB, Ribosomal protein L2 (COG0090): Msed_0094 (ABP94271.1, 238 aa)
- RplC, Ribosomal protein L3 (COG0087): Msed_0091 (ABP94268.1, 341 aa)
- RplD, Ribosomal protein L4 (COG0088): Msed_0092 (ABP94269.1, 263 aa)
- RplE, Ribosomal protein L5 (COG0094): Msed_0104 (ABP94281.1, 174 aa)
- RplF, Ribosomal protein L6P/L9E (COG0097): Msed_0107 (ABP94284.1, 181 aa)
- RplJ, Ribosomal protein L10 (COG0244): Msed_1636 (ABP95791.1, 329 aa)
- RplK, Ribosomal protein L11 (COG0080): Msed_1634 (ABP95789.1, 168 aa)
- RplM, Ribosomal protein L13 (COG0102): Msed_2143 (ABP96282.1, 147 aa)
- RplN, Ribosomal protein L14 (COG0093): Msed_0101 (ABP94278.1, 138 aa)
- RplO, Ribosomal protein L15 (COG0200): Msed_0113 (ABP94290.1, 144 aa)
- RplP, Ribosomal protein L16/L10AE (COG0197): Msed_1865 (ABP96005.1, 175 aa)
- RplR, Ribosomal protein L18 (COG0256): Msed_0110 (ABP94287.1, 195 aa)
- RplV, Ribosomal protein L22 (COG0091): Msed_0096 (ABP94273.1, 156 aa)
- RplW, Ribosomal protein L23 (COG0089): Msed_0093 (ABP94270.1, 81 aa)
- RplX, Ribosomal protein L24 (COG0198): Msed_0102 (ABP94279.1, 111 aa)
- RpmC, Ribosomal protein L29 (COG0255): Msed_0098 (ABP94275.1, 68 aa)
- RpmD, Ribosomal protein L30/L7E (COG1841): Msed_0112 (ABP94289.1, 153 aa)
Not found in this genome: RplI (COG0359), RplL (COG0222), RplQ (COG0203), RplS (COG0335), RplT (COG0292), RplU (COG0261), RplY (COG1825), RpmA (COG0211), RpmB (COG0227), RpmE (COG0254), RpmF (COG0333), RpmG (COG0267), RpmH (COG0230), RpmI (COG0291), RpmJ (COG0257)

Pathway or system: Ribosome 50S subunit.
